Organism: Eragrostis curvula
Source: MapMan bin assignment (PLAZA 5.0)

Subgroup 1 (2):
EJB05_49677 EJB05_49955

Light-responsive regulatory protein (6):
EJB05_20853, EJB05_20877, EJB05_22608, EJB05_26368, EJB05_26512, EJB05_39833

MapMan bin: Photosynthesis > photophosphorylation > photosystem II > photosynthetic acclimation > acclimation factor activities
Identifier: 1.1.1.5.5
Parent bin: Photosynthesis > photophosphorylation > photosystem II > photosynthetic acclimation
Child terms with annotated genes: Photosynthesis > photophosphorylation > photosystem II > photosynthetic acclimation > acclimation factor activities > acclimation factor (APE) (2); Photosynthesis > photophosphorylation > photosystem II > photosynthetic acclimation > acclimation factor activities > light-responsive regulatory protein (SEP) (6)
